One subsystem of AGORA2 Corynebacterium ammoniagenes DSM 20306, a genome-scale metabolic model of Corynebacterium ammoniagenes DSM 20306, version 2.01: 13 reactions and 17 genes.

reaction | equation | compartment | EC | gene rule | PMID
5-Hydroxy-L-Tryptophan Decarboxy-Lyase | 5-hydroxy-L-tryptophan + proton => Carbon dioxide + Serotonin | cytosol | 4.1.1.28 | g.2775.peg.202 | -
5-Hydroxykynurenamine Decarboxy-Lyase | 5-hydroxykynurenine + proton => 5-Hydroxykynurenamine + Carbon dioxide | cytosol | 4.1.1.28 | g.2775.peg.202 | -
Acetyl Coenzyme A C-Acetyltransferase | 2 Acetyl-CoA <=> Acetoacetyl-CoA + Coenzyme A | cytosol | 2.3.1.9 | (g.2775.peg.1493 or g.2775.peg.2198 or g.2775.peg.2455) or (g.2775.peg.2455 or g.2775.peg.1493) | -
anthranilate synthase | chorismate + L-glutamine => anthranilate + L-glutamate + proton + Pyruvate | cytosol | 4.1.3.27 | 649754.3.1014_1.peg or 649754.3.1015_2.peg | -
anthranilate phosphoribosyltransferase | anthranilate + 5-Phospho-alpha-D-ribose 1-diphosphate => Diphosphate + N-(5-Phospho-D-ribosyl)anthranilate | cytosol | 2.4.2.18 | 649754.3.1016_5.peg | -
phosphoribosylanthranilate isomerase | N-(5-Phospho-D-ribosyl)anthranilate <=> 1-(2-Carboxyphenylamino)-1-deoxy-D-ribulose 5-phosphate | cytosol | 5.3.1.24 | 649754.3.1017_9_6.peg | -
indole-3-glycerol-phosphate synthase | 1-(2-Carboxyphenylamino)-1-deoxy-D-ribulose 5-phosphate + proton => C-(3-Indolyl)-glycerol 3-phosphate + Carbon dioxide + Water | cytosol | 4.1.1.48 | 649754.3.1017_9_6.peg or 649754.3.93_9.peg | -
tryptophan synthase (indoleglycerol phosphate) | C-(3-Indolyl)-glycerol 3-phosphate + L-serine => Glyceraldehyde 3-phosphate + Water + L-tryptophan | cytosol | 4.2.1.20 | 649754.3.1018_11.peg or 649754.3.1019_10.peg | -
L-Tryptophan Decarboxy-Lyase | proton + L-tryptophan => Carbon dioxide + Tryptamine | cytosol | 4.1.1.28 | g.2775.peg.202 | -
tryptophan transaminase | 2-Oxoglutarate + L-tryptophan <=> L-glutamate + Indolepyruvate | cytosol | 2.6.1.27 | 649754.3.peg.83 or 649754.3.peg.1007 | -
tryptophan synthase (indoleglycerol phosphate) | C-(3-Indolyl)-glycerol 3-phosphate => Glyceraldehyde 3-phosphate + Indole | cytosol | 4.1.2.8, 4.2.1.20 | 649754.3.peg.1018 or 649754.3.peg.1019 | -
tryptophan synthase (indole) | Indole + L-serine => Water + L-tryptophan | cytosol | 4.2.1.122, 4.2.1.20 | 649754.3.peg.1018 or 649754.3.peg.1019 | -
anthranilate synthase 2 | chorismate + Ammonium => anthranilate + Water + proton + Pyruvate | cytosol | 4.1.3.27 | 649754.3.peg.1014 or 649754.3.peg.1015 | -

Genes: g.2775.peg.202, g.2775.peg.1493, g.2775.peg.2198, g.2775.peg.2455, 649754.3.1016_5.peg, 649754.3.1014_1.peg, 649754.3.1015_2.peg, 649754.3.peg.1014, 649754.3.peg.1015, 649754.3.1017_9_6.peg, 649754.3.93_9.peg, 649754.3.1018_11.peg, 649754.3.1019_10.peg, 649754.3.peg.1018, 649754.3.peg.1019, 649754.3.peg.83, 649754.3.peg.1007

Subsystem: Tryptophan metabolism